Circadian rhythm - fly - Temnothorax nylanderi
KEGG pathway tny04711
Organism: Temnothorax nylanderi (Eukaryotes > Animals > Insects > Hymenoptera)
Projected from a reference pathway through KEGG orthologs, so not all of it need apply to this organism.
Only part of this genome's gene assignments is listed here.
Class: Organismal Systems > Environmental adaptation

Genes
- 139777020: vrille [K12114]
- 139778315: ataxin-2 [K23625]
- 139775806: protein LSM12 [K23643]
- Tyf (139770629): twenty-four [K23644]
- Cwo (139768101): transcription factor CWO [K27237]
